Pathway: Pentose and glucuronate interconversions - Propithecus coquereli (Coquerel's sifaka)
KEGG pathway pcoq00040
Organism: Propithecus coquereli (Coquerel's sifaka) (Eukaryotes > Animals > Mammals > Primates)
The steps and any description are KEGG's general ones. This genome's genes are matched to them by orthology.
Class: Metabolism > Carbohydrate metabolism

Glucuronate pathway (uronate pathway) (module M00014, complete in this genome)
1. UDP-glucose <=> UDP-glucuronate. UDP-glucose + H2O + 2 NAD+ <=> UDP-glucuronate + 2 NADH + 2 H+ (R00286, EC 1.1.1.22). Catalysed by UDPglucose 6-dehydrogenase: UGDH (105810501).
2. UDP-glucuronate <=> beta-D-Glucuronoside. UDP-glucuronate + ROH <=> UDP + beta-D-Glucuronoside (R01383, EC 2.4.1.17). Catalysed by glucuronosyltransferase: 105809070, 105811595, 105813987, 105819285, 105819289, 105819290, 105819296, 105819298, 105819299, 105819301, 105822366, 105822636, UGT2A1 (105822788).
3. beta-D-Glucuronoside => D-Glucuronate. H2O + beta-D-Glucuronoside <=> D-Glucuronate + Alcohol (R01478, EC 3.2.1.31). Catalysed by beta-glucuronidase: GUSB (105807071); klotho: KL (105808479).
4. D-Glucuronate <=> L-Gulonate. L-Gulonate + NADP+ <=> D-Glucuronate + NADPH + H+ (R01481, EC 1.1.1.2). Catalysed by alcohol dehydrogenase (NADP+): AKR1A1 (105814133).
5. L-Gulonate <=> 3-Dehydro-L-gulonate. L-Gulonate + NAD+ <=> 3-Dehydro-L-gulonate + NADH + H+ (R02640, EC 1.1.1.45). Catalysed by L-gulonate 3-dehydrogenase: CRYL1 (105808162).
6. 3-Dehydro-L-gulonate <=> L-Xylulose. 3-Dehydro-L-gulonate <=> L-Xylulose + CO2 (R01905, EC 4.1.1.34). Catalysed by dehydro-L-gulonate decarboxylase: BKGD (105820699).
7. L-Xylulose <=> Xylitol. Xylitol + NADP+ <=> L-Xylulose + NADPH + H+ (R01904, EC 1.1.1.10). Catalysed by L-xylulose reductase: 105819992.
8. Xylitol <=> D-Xylulose. Xylitol + NAD+ <=> D-Xylulose + NADH + H+ (R01896, EC 1.1.1.14). Catalysed by L-iditol 2-dehydrogenase: SORD (105814462).
9. D-Xylulose <=> D-Xylulose 5-phosphate. ATP + D-Xylulose <=> ADP + D-Xylulose 5-phosphate (R01639, EC 2.7.1.17). Catalysed by xylulokinase: XYLB (105805846).

Further reactions
* D-Glucose 1-phosphate => UDP-glucose. UTP + D-Glucose 1-phosphate <=> Diphosphate + UDP-glucose (R00289, EC 2.7.7.9). Catalysed by UTP--glucose-1-phosphate uridylyltransferase: UGP2 (105806140).
* Xylitol <=> D-Xylose. Xylitol + NADP+ <=> D-Xylose + NADPH + H+ (R01431, EC 1.1.1.21). Catalysed by aldehyde reductase: AKR1B1 (105815455), 105815461, AKR1B10 (105815462).
* D-Xylose => D-Xylonolactone. D-Xylose + NADP+ <=> D-Xylonolactone + NADPH + H+ (R01430, EC 1.1.1.179). Catalysed by dihydrodiol dehydrogenase / D-xylose 1-dehydrogenase (NADP): DHDH (105809317).
* D-Ribulose 5-phosphate <=> D-Xylulose 5-phosphate (R01529, EC 5.1.3.1). Catalysed by ribulose-phosphate 3-epimerase: RPE (105823917).
* D-Ribulose <=> D-Ribulose 5-phosphate. ATP + D-Ribulose <=> ADP + D-Ribulose 5-phosphate (R01526, EC 2.7.1.47). Catalysed by D-ribulokinase: FGGY (105806376).
* L-Arabitol <=> L-Arabinose. L-Arabitol + NAD+ <=> L-Arabinose + NADH + H+ (R01758, EC 1.1.1.21). Catalysed by aldehyde reductase: AKR1B1, 105815461, AKR1B10.
* L-Arabitol <=> L-Arabinose. L-Arabitol + NADP+ <=> L-Arabinose + NADPH + H+ (R01759, EC 1.1.1.21). Catalysed by aldehyde reductase: AKR1B1, 105815461, AKR1B10.
* D-Ribitol 5-phosphate <=> CDP-ribitol. CTP + D-Ribitol 5-phosphate <=> Diphosphate + CDP-ribitol (R02921, EC 2.7.7.40). Catalysed by D-ribitol-5-phosphate cytidylyltransferase: CRPPA (105822436).

Modules complete in this genome
* Ascorbate biosynthesis, animals, glucose-1P => ascorbate (M00129)
* Glucuronate pathway (uronate pathway) (M00014)
